AMP biosynthesis via de novo pathway in Reinekea marinisedimentorum

Class: Purine metabolism. Proteins placed by automatic annotation (unreviewed entries).

Sub-pathway: AMP from IMP
Step 1 of 2: adenylosuccinate synthase (EC 6.3.4.4). Genes: purA (BCF53_1029, A0A4R3IBR9)
  IMP + L-aspartate + GTP = N(6)-(1,2-dicarboxyethyl)-AMP + GDP + phosphate + 2 H(+) [RHEA:15753]
Step 2 of 2: adenylosuccinate lyase (EC 4.3.2.2). Genes: BCF53_103134 (A0A4R3I891)
  N(6)-(1,2-dicarboxyethyl)-AMP = fumarate + AMP [RHEA:16853]
  (2S)-2-[5-amino-1-(5-phospho-beta-D-ribosyl)imidazole-4-carboxamido]succinate = 5-amino-1-(5-phospho-beta-D-ribosyl)imidazole-4-carboxamide + fumarate [RHEA:23920]
